Urea cycle in Litoreibacter ascidiaceicola

Class: Nitrogen metabolism. Proteins placed by automatic annotation (unreviewed entries).

Sub-pathway: L-ornithine and urea from L-arginine
Step 1 of 1: arginase (EC 3.5.3.1). Genes: SAMN05444273_105186 (A0A1M5AU67)
  L-arginine + H2O = urea + L-ornithine [RHEA:20569]
